MapMan bin: DNA damage response > DNA repair polymerase activities > DNA polymerase (REV1)
Species: Cucumis sativus L.
Database: MapMan bin assignment (PLAZA 5.0)
Identifier: 14.2.5
Parent bin: DNA damage response > DNA repair polymerase activities

Genes assigned to this bin (1):
- CsaV3_7G008100
